RNA degradation - Thermus brockianus
KEGG pathway tbc03018
Organism: Thermus brockianus (Prokaryotes > Bacteria > Deinococcota > Thermus)
Genes are placed on KEGG's reference pathway by orthology. The organism may not use every step.
Class: Genetic Information Processing > Folding, sorting and degradation

The correct processing, quality control and turnover of cellular RNA molecules are critical to many aspects in the expression of genetic information. In eukaryotes, two major pathways of mRNA decay exist and both pathways are initiated by poly(A) shortening of the mRNA. In the 5' to 3' pathway, this is followed by decapping which then permits the 5' to 3' exonucleolytic degradation of transcripts. In the 3' to 5' pathway, the exosome, a large multisubunit complex, plays a key role. The exosome exists in archaeal cells, too. In bacteria, endoribonuclease E, a key enzyme involved in RNA decay and processing, organizes a protein complex called degradosome. RNase E or R interacts with the phosphate-dependent exoribonuclease polynucleotide phosphorylase, DEAD-box helicases, and additional factors in the RNA-degrading complex.

Genes:
* eno (A0O31_01143): phosphopyruvate hydratase [K01689; EC 4.2.1.11]
* A0O31_00224: exoribonuclease [K12573; EC 3.1.13.1]
* A0O31_01821: ATP-dependent RNA helicase [K05592; EC 5.6.2.7]
* A0O31_00354: hypothetical protein [K03628]
* rny (A0O31_00763): Ribonuclease Y [K18682; EC 3.1.-.-]
* A0O31_00203: metallo-beta-lactamase [K12574; EC 3.1.-.-]
* A0O31_02403: metallo-beta-lactamase [K12574; EC 3.1.-.-]
* pfkA (A0O31_01157): 6-phosphofructokinase [K00850; EC 2.7.1.11]
* dnaK (A0O31_00539): molecular chaperone DnaK [K04043]
* groEL (A0O31_01115): molecular chaperone GroEL [K04077; EC 5.6.1.7]
* ppk (A0O31_02555): Polyphosphate kinase [K00937; EC 2.7.4.1]
* A0O31_00222: poly(A) polymerase family protein [K00970; EC 2.7.7.19]
